Cyanoamino acid metabolism - Trichothermofontia sichuanensis
KEGG pathway tsz00460
Organism: Trichothermofontia sichuanensis (Prokaryotes > Bacteria > Cyanobacteriota > Trichothermofontia)
The steps and any description are KEGG's general ones. This genome's genes are matched to them by orthology.
Class: Metabolism > Metabolism of other amino acids

## Reactions
- L-Asparagine => L-Aspartate. L-Asparagine + H2O <=> L-Aspartate + Ammonia (R00485, EC 3.5.1.1). Catalysed by L-asparaginase: OOK60_01935; L-asparaginase / beta-aspartyl-peptidase: OOK60_08820.
- 3-Cyano-L-alanine => gamma-Glutamyl-beta-cyanoalanine. 3-Cyano-L-alanine + L-Glutamate <=> gamma-Glutamyl-beta-cyanoalanine + H2O (R03970, EC 2.3.2.2). Catalysed by gamma-glutamyltranspeptidase / glutathione hydrolase: ggt (OOK60_16555).
- 3-Aminopropiononitrile => gamma-Glutamyl-beta-aminopropiononitrile. 3-Aminopropiononitrile + L-Glutamate <=> gamma-Glutamyl-beta-aminopropiononitrile + H2O (R03971, EC 2.3.2.2). Catalysed by gamma-glutamyltranspeptidase / glutathione hydrolase: ggt.
- Dhurrin => (S)-4-Hydroxymandelonitrile. Dhurrin + H2O <=> (S)-4-Hydroxymandelonitrile + beta-D-Glucose (R10035, EC 3.2.1.21). Catalysed by beta-glucosidase: OOK60_07575.
- Glycine <=> L-Serine. 5,10-Methylenetetrahydrofolate + Glycine + H2O <=> Tetrahydrofolate + L-Serine (R00945, EC 2.1.2.1). Catalysed by glycine hydroxymethyltransferase: OOK60_03425.
- Prunasin => Mandelonitrile. Prunasin + H2O <=> Mandelonitrile + D-Glucose (R02558, EC 3.2.1.21). Catalysed by beta-glucosidase: OOK60_07575.
- Amygdalin => Prunasin. Prunasin + D-Glucose <=> Amygdalin + H2O (R02985, EC 3.2.1.21). Catalysed by beta-glucosidase: OOK60_07575.
- Lotaustralin => (2R)-2-Hydroxy-2-methylbutanenitrile. Lotaustralin + H2O <=> (2R)-2-Hydroxy-2-methylbutanenitrile + beta-D-Glucose (R10039, EC 3.2.1.21). Catalysed by beta-glucosidase: OOK60_07575.
- Linamarin => Acetone cyanohydrin. Linamarin + H2O <=> Acetone cyanohydrin + beta-D-Glucose (R10040, EC 3.2.1.21). Catalysed by beta-glucosidase: OOK60_07575.
